TRNA-queuosine biosynthesis in Desulfofundulus thermobenzoicus

Class: tRNA modification. Proteins placed by automatic annotation (unreviewed entries).

Member: tRNA-guanosine(34) preQ1 transglycosylase (EC 2.4.2.29). Genes: tgt (GFC01_15805, A0A6N7IW43)
  7-aminomethyl-7-carbaguanine + guanosine(34) in tRNA = 7-aminomethyl-7-carbaguanosine(34) in tRNA + guanine [RHEA:24104]
Member: S-adenosylmethionine:tRNA ribosyltransferase-isomerase (EC 2.4.99.17). Genes: queA (GFC01_15810, A0A6N7IX10)
  7-aminomethyl-7-carbaguanosine(34) in tRNA + S-adenosyl-L-methionine = epoxyqueuosine(34) in tRNA + adenine + L-methionine + 2 H(+) [RHEA:32155]
Member: epoxyqueuosine reductase (EC 1.17.99.6). Genes: queH (GFC01_15825, A0A6N7IUX1)
  epoxyqueuosine(34) in tRNA + AH2 = queuosine(34) in tRNA + A + H2O [RHEA:32159]
